Pathway: Fatty acid biosynthesis - Microbulbifer hydrolyticus
KEGG pathway mhyd00061
Organism: Microbulbifer hydrolyticus (Prokaryotes > Bacteria > other Gammaproteobacteria > Microbulbifer)
The steps and any description are KEGG's general ones. This genome's genes are matched to them by orthology.
Class: Metabolism > Lipid metabolism

[Fatty acid biosynthesis, elongation (module M00083, complete in this genome)]
(1) Acetyl-[acyl-carrier protein] + Malonyl-[acyl-carrier protein] => Acetoacetyl-[acp]. Acetyl-[acyl-carrier protein] + Malonyl-[acyl-carrier protein] <=> Acetoacetyl-[acp] + CO2 + Acyl-carrier protein (R04355, EC 2.3.1.179, 2.3.1.41). Catalysed by 3-oxoacyl-[acyl-carrier-protein] synthase I: fabB (GTQ55_14560); 3-oxoacyl-[acyl-carrier-protein] synthase II: fabF (GTQ55_09405).
(2) Acetoacetyl-[acp] <=> (3R)-3-Hydroxybutanoyl-[acyl-carrier protein]. (3R)-3-Hydroxybutanoyl-[acyl-carrier protein] + NADP+ <=> Acetoacetyl-[acp] + NADPH + H+ (R04533, EC 1.1.1.100). Catalysed by 3-oxoacyl-[acyl-carrier protein] reductase: GTQ55_05965, GTQ55_08280, fabG (GTQ55_09415).
(3) (3R)-3-Hydroxybutanoyl-[acyl-carrier protein] <=> But-2-enoyl-[acyl-carrier protein]. (3R)-3-Hydroxybutanoyl-[acyl-carrier protein] <=> But-2-enoyl-[acyl-carrier protein] + H2O (R04428, EC 4.2.1.59). Catalysed by 3-hydroxyacyl-[acyl-carrier protein] dehydratase / trans-2-decenoyl-[acyl-carrier protein] isomerase: fabA (GTQ55_14555); 3-hydroxyacyl-[acyl-carrier-protein] dehydratase: fabZ (GTQ55_11350).
(4) But-2-enoyl-[acyl-carrier protein] <=> Butyryl-[acp]. Butyryl-[acp] + NAD+ <=> But-2-enoyl-[acyl-carrier protein] + NADH + H+ (R04429, EC 1.3.1.9). Catalysed by enoyl-[acyl-carrier protein] reductase / trans-2-enoyl-CoA reductase (NAD+): fabV (GTQ55_13585).
(5) Butyryl-[acp] + Malonyl-[acyl-carrier protein] => 3-Oxohexanoyl-[acp]. Butyryl-[acp] + Malonyl-[acyl-carrier protein] <=> 3-Oxohexanoyl-[acp] + CO2 + Acyl-carrier protein (R04952, EC 2.3.1.179, 2.3.1.41). Catalysed by 3-oxoacyl-[acyl-carrier-protein] synthase I: fabB; 3-oxoacyl-[acyl-carrier-protein] synthase II: fabF.
(6) 3-Oxohexanoyl-[acp] <=> (3R)-3-Hydroxyhexanoyl-[acyl-carrier protein]. (3R)-3-Hydroxyhexanoyl-[acyl-carrier protein] + NADP+ <=> 3-Oxohexanoyl-[acp] + NADPH + H+ (R04953, EC 1.1.1.100). Catalysed by 3-oxoacyl-[acyl-carrier protein] reductase: GTQ55_05965, GTQ55_08280, fabG.
(7) (3R)-3-Hydroxyhexanoyl-[acyl-carrier protein] <=> trans-Hex-2-enoyl-[acp]. (3R)-3-Hydroxyhexanoyl-[acyl-carrier protein] <=> trans-Hex-2-enoyl-[acp] + H2O (R04954, EC 4.2.1.59). Catalysed by 3-hydroxyacyl-[acyl-carrier protein] dehydratase / trans-2-decenoyl-[acyl-carrier protein] isomerase: fabA; 3-hydroxyacyl-[acyl-carrier-protein] dehydratase: fabZ.
(8) trans-Hex-2-enoyl-[acp] <=> Hexanoyl-[acp]. Hexanoyl-[acp] + NAD+ <=> trans-Hex-2-enoyl-[acp] + NADH + H+ (R04955, EC 1.3.1.9). Catalysed by enoyl-[acyl-carrier protein] reductase / trans-2-enoyl-CoA reductase (NAD+): fabV.
(9) Hexanoyl-[acp] + Malonyl-[acyl-carrier protein] => 3-Oxooctanoyl-[acp]. Hexanoyl-[acp] + Malonyl-[acyl-carrier protein] <=> 3-Oxooctanoyl-[acp] + CO2 + Acyl-carrier protein (R04957, EC 2.3.1.179, 2.3.1.41). Catalysed by 3-oxoacyl-[acyl-carrier-protein] synthase I: fabB; 3-oxoacyl-[acyl-carrier-protein] synthase II: fabF.
(10) 3-Oxooctanoyl-[acp] <=> (3R)-3-Hydroxyoctanoyl-[acyl-carrier protein]. (3R)-3-Hydroxyoctanoyl-[acyl-carrier protein] + NADP+ <=> 3-Oxooctanoyl-[acp] + NADPH + H+ (R04536, EC 1.1.1.100). Catalysed by 3-oxoacyl-[acyl-carrier protein] reductase: GTQ55_05965, GTQ55_08280, fabG.
(11) (3R)-3-Hydroxyoctanoyl-[acyl-carrier protein] <=> trans-Oct-2-enoyl-[acp]. (3R)-3-Hydroxyoctanoyl-[acyl-carrier protein] <=> trans-Oct-2-enoyl-[acp] + H2O (R04537, EC 4.2.1.59). Catalysed by 3-hydroxyacyl-[acyl-carrier protein] dehydratase / trans-2-decenoyl-[acyl-carrier protein] isomerase: fabA; 3-hydroxyacyl-[acyl-carrier-protein] dehydratase: fabZ.
(12) trans-Oct-2-enoyl-[acp] <=> Octanoyl-[acp]. Octanoyl-[acp] + NAD+ <=> trans-Oct-2-enoyl-[acp] + NADH + H+ (R04958, EC 1.3.1.9). Catalysed by enoyl-[acyl-carrier protein] reductase / trans-2-enoyl-CoA reductase (NAD+): fabV.
(13) Octanoyl-[acp] + Malonyl-[acyl-carrier protein] => 3-Oxodecanoyl-[acp]. Octanoyl-[acp] + Malonyl-[acyl-carrier protein] <=> 3-Oxodecanoyl-[acp] + CO2 + Acyl-carrier protein (R04960, EC 2.3.1.179, 2.3.1.41). Catalysed by 3-oxoacyl-[acyl-carrier-protein] synthase I: fabB; 3-oxoacyl-[acyl-carrier-protein] synthase II: fabF.
(14) 3-Oxodecanoyl-[acp] <=> (3R)-3-Hydroxydecanoyl-[acyl-carrier protein]. (3R)-3-Hydroxydecanoyl-[acyl-carrier protein] + NADP+ <=> 3-Oxodecanoyl-[acp] + NADPH (R04534, EC 1.1.1.100). Catalysed by 3-oxoacyl-[acyl-carrier protein] reductase: GTQ55_05965, GTQ55_08280, fabG.
(15) (3R)-3-Hydroxydecanoyl-[acyl-carrier protein] <=> trans-Dec-2-enoyl-[acp]. (3R)-3-Hydroxydecanoyl-[acyl-carrier protein] <=> trans-Dec-2-enoyl-[acp] + H2O (R04535, EC 4.2.1.59). Catalysed by 3-hydroxyacyl-[acyl-carrier protein] dehydratase / trans-2-decenoyl-[acyl-carrier protein] isomerase: fabA; 3-hydroxyacyl-[acyl-carrier-protein] dehydratase: fabZ.
(16) trans-Dec-2-enoyl-[acp] <=> Decanoyl-[acp]. Decanoyl-[acp] + NAD+ <=> trans-Dec-2-enoyl-[acp] + NADH + H+ (R04961, EC 1.3.1.9). Catalysed by enoyl-[acyl-carrier protein] reductase / trans-2-enoyl-CoA reductase (NAD+): fabV.
(17) Decanoyl-[acp] + Malonyl-[acyl-carrier protein] => 3-Oxododecanoyl-[acp]. Decanoyl-[acp] + Malonyl-[acyl-carrier protein] <=> 3-Oxododecanoyl-[acp] + CO2 + Acyl-carrier protein (R04963, EC 2.3.1.179, 2.3.1.41). Catalysed by 3-oxoacyl-[acyl-carrier-protein] synthase I: fabB; 3-oxoacyl-[acyl-carrier-protein] synthase II: fabF.
(18) 3-Oxododecanoyl-[acp] <=> (3R)-3-Hydroxydodecanoyl-[acyl-carrier protein]. (3R)-3-Hydroxydodecanoyl-[acyl-carrier protein] + NADP+ <=> 3-Oxododecanoyl-[acp] + NADPH + H+ (R04964, EC 1.1.1.100). Catalysed by 3-oxoacyl-[acyl-carrier protein] reductase: GTQ55_05965, GTQ55_08280, fabG.
(19) (3R)-3-Hydroxydodecanoyl-[acyl-carrier protein] <=> trans-Dodec-2-enoyl-[acp]. (3R)-3-Hydroxydodecanoyl-[acyl-carrier protein] <=> trans-Dodec-2-enoyl-[acp] + H2O (R04965, EC 4.2.1.59). Catalysed by 3-hydroxyacyl-[acyl-carrier protein] dehydratase / trans-2-decenoyl-[acyl-carrier protein] isomerase: fabA; 3-hydroxyacyl-[acyl-carrier-protein] dehydratase: fabZ.
(20) trans-Dodec-2-enoyl-[acp] <=> Dodecanoyl-[acyl-carrier protein]. Dodecanoyl-[acyl-carrier protein] + NAD+ <=> trans-Dodec-2-enoyl-[acp] + NADH + H+ (R04724, EC 1.3.1.9). Catalysed by enoyl-[acyl-carrier protein] reductase / trans-2-enoyl-CoA reductase (NAD+): fabV.
(21) Dodecanoyl-[acyl-carrier protein] + Malonyl-[acyl-carrier protein] => 3-Oxotetradecanoyl-[acp]. Dodecanoyl-[acyl-carrier protein] + Malonyl-[acyl-carrier protein] <=> 3-Oxotetradecanoyl-[acp] + CO2 + Acyl-carrier protein (R04726, EC 2.3.1.179, 2.3.1.41). Catalysed by 3-oxoacyl-[acyl-carrier-protein] synthase I: fabB; 3-oxoacyl-[acyl-carrier-protein] synthase II: fabF.
(22) 3-Oxotetradecanoyl-[acp] <=> (3R)-3-Hydroxytetradecanoyl-[acyl-carrier protein]. (3R)-3-Hydroxytetradecanoyl-[acyl-carrier protein] + NADP+ <=> 3-Oxotetradecanoyl-[acp] + NADPH + H+ (R04566, EC 1.1.1.100). Catalysed by 3-oxoacyl-[acyl-carrier protein] reductase: GTQ55_05965, GTQ55_08280, fabG.
(23) (3R)-3-Hydroxytetradecanoyl-[acyl-carrier protein] <=> trans-Tetradec-2-enoyl-[acp]. (3R)-3-Hydroxytetradecanoyl-[acyl-carrier protein] <=> trans-Tetradec-2-enoyl-[acp] + H2O (R04568, EC 4.2.1.59). Catalysed by 3-hydroxyacyl-[acyl-carrier protein] dehydratase / trans-2-decenoyl-[acyl-carrier protein] isomerase: fabA; 3-hydroxyacyl-[acyl-carrier-protein] dehydratase: fabZ.
(24) trans-Tetradec-2-enoyl-[acp] <=> Tetradecanoyl-[acp]. Tetradecanoyl-[acp] + NAD+ <=> trans-Tetradec-2-enoyl-[acp] + NADH + H+ (R04966, EC 1.3.1.9). Catalysed by enoyl-[acyl-carrier protein] reductase / trans-2-enoyl-CoA reductase (NAD+): fabV.
(25) Tetradecanoyl-[acp] + Malonyl-[acyl-carrier protein] => 3-Oxohexadecanoyl-[acp]. Tetradecanoyl-[acp] + Malonyl-[acyl-carrier protein] <=> 3-Oxohexadecanoyl-[acp] + CO2 + Acyl-carrier protein (R04968, EC 2.3.1.179, 2.3.1.41). Catalysed by 3-oxoacyl-[acyl-carrier-protein] synthase I: fabB; 3-oxoacyl-[acyl-carrier-protein] synthase II: fabF.
(26) 3-Oxohexadecanoyl-[acp] <=> (3R)-3-Hydroxypalmitoyl-[acyl-carrier protein]. (3R)-3-Hydroxypalmitoyl-[acyl-carrier protein] + NADP+ <=> 3-Oxohexadecanoyl-[acp] + NADPH + H+ (R04543, EC 1.1.1.100). Catalysed by 3-oxoacyl-[acyl-carrier protein] reductase: GTQ55_05965, GTQ55_08280, fabG.
(27) (3R)-3-Hydroxypalmitoyl-[acyl-carrier protein] <=> trans-Hexadec-2-enoyl-[acp]. (3R)-3-Hydroxypalmitoyl-[acyl-carrier protein] <=> trans-Hexadec-2-enoyl-[acp] + H2O (R04544, EC 4.2.1.59). Catalysed by 3-hydroxyacyl-[acyl-carrier protein] dehydratase / trans-2-decenoyl-[acyl-carrier protein] isomerase: fabA; 3-hydroxyacyl-[acyl-carrier-protein] dehydratase: fabZ.
(28) trans-Hexadec-2-enoyl-[acp] <=> Hexadecanoyl-[acp]. Hexadecanoyl-[acp] + NAD+ <=> trans-Hexadec-2-enoyl-[acp] + NADH + H+ (R04969, EC 1.3.1.9). Catalysed by enoyl-[acyl-carrier protein] reductase / trans-2-enoyl-CoA reductase (NAD+): fabV.

[Fatty acid biosynthesis, initiation (module M00082, complete in this genome)]
(1) Acetyl-CoA <=> Malonyl-CoA. ATP + Acetyl-CoA + HCO3- <=> ADP + Orthophosphate + Malonyl-CoA (R00742, EC 6.4.1.2). Catalysed by acetyl-CoA carboxylase, biotin carboxylase subunit: accC (GTQ55_15990); acetyl-CoA carboxylase carboxyl transferase subunit alpha: GTQ55_06305; acetyl-CoA carboxylase carboxyl transferase subunit beta: GTQ55_11860; acetyl-CoA carboxylase biotin carboxyl carrier protein: GTQ55_15985.
(2) Malonyl-CoA => Malonyl-[acyl-carrier protein]. Malonyl-CoA + Acyl-carrier protein <=> CoA + Malonyl-[acyl-carrier protein] (R01626, EC 2.3.1.39). Catalysed by [acyl-carrier-protein] S-malonyltransferase: fabD (GTQ55_09420).
(3) From the substrate of step 1: Acetyl-CoA => Acetyl-[acyl-carrier protein]. Reaction R01624. No gene is listed for this step.
(4) Acetyl-[acyl-carrier protein] + Malonyl-[acyl-carrier protein] => Acetoacetyl-[acp]. Reaction R04355 (fabB, fabF), as in step 1 of module M00083.
Alternative to steps 3-4: Acetyl-CoA + Malonyl-[acyl-carrier protein] => Acetoacetyl-[acp]. Acetyl-CoA + Malonyl-[acyl-carrier protein] <=> Acetoacetyl-[acp] + CoA + CO2 (R10707, EC 2.3.1.180). Catalysed by acetoacetyl-[acyl-carrier protein] synthase: GTQ55_07570.

[Further reactions]
Hexadecanoic acid => Palmitoyl-CoA. ATP + Hexadecanoic acid + CoA <=> AMP + Palmitoyl-CoA + Diphosphate (R01280, EC 6.2.1.3). Catalysed by long-chain-fatty-acid---CoA ligase: GTQ55_06810, GTQ55_07420, GTQ55_12860.
Acyl-[acyl-carrier protein] + Malonyl-[acyl-carrier protein] => 3-Oxoacyl-[acyl-carrier protein]. Acyl-[acyl-carrier protein] + Malonyl-[acyl-carrier protein] <=> 3-Oxoacyl-[acyl-carrier protein] + CO2 + Acyl-carrier protein (R02768, EC 2.3.1.179, 2.3.1.41). Catalysed by 3-oxoacyl-[acyl-carrier-protein] synthase I: fabB; 3-oxoacyl-[acyl-carrier-protein] synthase II: fabF.
3-Oxoacyl-[acyl-carrier protein] <=> (3R)-3-Hydroxyacyl-[acyl-carrier protein]. (3R)-3-Hydroxyacyl-[acyl-carrier protein] + NADP+ <=> 3-Oxoacyl-[acyl-carrier protein] + NADPH + H+ (R02767, EC 1.1.1.100). Catalysed by 3-oxoacyl-[acyl-carrier protein] reductase: GTQ55_05965, GTQ55_08280, fabG.
(3R)-3-Hydroxyacyl-[acyl-carrier protein] <=> trans-2,3-Dehydroacyl-[acyl-carrier protein]. (3R)-3-Hydroxyacyl-[acyl-carrier protein] <=> trans-2,3-Dehydroacyl-[acyl-carrier protein] + H2O (R10208, EC 4.2.1.59). Catalysed by 3-hydroxyacyl-[acyl-carrier protein] dehydratase / trans-2-decenoyl-[acyl-carrier protein] isomerase: fabA; 3-hydroxyacyl-[acyl-carrier-protein] dehydratase: fabZ.
trans-2,3-Dehydroacyl-[acyl-carrier protein] <=> Acyl-[acyl-carrier protein]. Acyl-[acyl-carrier protein] + NAD+ <=> trans-2,3-Dehydroacyl-[acyl-carrier protein] + NADH + H+ (R01403, EC 1.3.1.9). Catalysed by enoyl-[acyl-carrier protein] reductase / trans-2-enoyl-CoA reductase (NAD+): fabV.
Hexadecanoyl-[acp] + Malonyl-[acyl-carrier protein] => 3-Oxostearoyl-[acp]. Hexadecanoyl-[acp] + Malonyl-[acyl-carrier protein] <=> 3-Oxostearoyl-[acp] + Acyl-carrier protein + CO2 (R07762, EC 2.3.1.179, 2.3.1.41). Catalysed by 3-oxoacyl-[acyl-carrier-protein] synthase I: fabB; 3-oxoacyl-[acyl-carrier-protein] synthase II: fabF.
3-Oxostearoyl-[acp] <=> (3R)-3-Hydroxyoctadecanoyl-[acyl-carrier protein]. 3-Oxostearoyl-[acp] + NADPH + H+ <=> (3R)-3-Hydroxyoctadecanoyl-[acyl-carrier protein] + NADP+ (R07763, EC 1.1.1.100). Catalysed by 3-oxoacyl-[acyl-carrier protein] reductase: GTQ55_05965, GTQ55_08280, fabG.
(3R)-3-Hydroxyoctadecanoyl-[acyl-carrier protein] <=> (2E)-Octadecenoyl-[acp]. (3R)-3-Hydroxyoctadecanoyl-[acyl-carrier protein] <=> (2E)-Octadecenoyl-[acp] + H2O (R07764, EC 2.3.1.-, 4.2.1.-). Catalysed by 3-hydroxyacyl-[acyl-carrier-protein] dehydratase: fabZ.
trans-Dec-2-enoyl-[acp] <=> cis-Dec-3-enoyl-[acp] (R07639, EC 5.3.3.14). Catalysed by 3-hydroxyacyl-[acyl-carrier protein] dehydratase / trans-2-decenoyl-[acyl-carrier protein] isomerase: fabA.
Long-chain fatty acid => Long-chain acyl-CoA. ATP + Long-chain fatty acid + CoA <=> AMP + Diphosphate + Long-chain acyl-CoA (R00390, EC 6.2.1.3). Catalysed by long-chain-fatty-acid---CoA ligase: GTQ55_06810, GTQ55_07420, GTQ55_12860.

[Other genes on the map]
acpP (GTQ55_09410): acyl carrier protein [K02078]

[Compounds on the reference map, across all species]
Acetyl-CoA; Malonyl-CoA; Palmitoyl-CoA; Acyl-[acyl-carrier protein]; Acyl-carrier protein; Hexadecanoic acid; Malonate; Long-chain fatty acid; 3-Oxoacyl-[acyl-carrier protein]; trans-2,3-Dehydroacyl-[acyl-carrier protein]; (9Z)-Octadecenoic acid; Oleoyl-[acyl-carrier protein]; Malonyl-[acyl-carrier protein]; (3R)-3-Hydroxyacyl-[acyl-carrier protein]; Octadecanoic acid; Decanoic acid; Dodecanoic acid; Long-chain acyl-CoA; Acetyl-[acyl-carrier protein]; Octadecanoyl-[acyl-carrier protein]; cis-Dec-3-enoyl-[acp]; But-2-enoyl-[acyl-carrier protein]; (3R)-3-Hydroxybutanoyl-[acyl-carrier protein]; (3R)-3-Hydroxydecanoyl-[acyl-carrier protein]; (3R)-3-Hydroxyoctanoyl-[acyl-carrier protein]; (3R)-3-Hydroxypalmitoyl-[acyl-carrier protein]; (3R)-3-Hydroxytetradecanoyl-[acyl-carrier protein]; Dodecanoyl-[acyl-carrier protein]; Acetoacetyl-[acp]; Butyryl-[acp]; 3-Oxohexanoyl-[acp]; (3R)-3-Hydroxyhexanoyl-[acyl-carrier protein]; trans-Hex-2-enoyl-[acp]; Hexanoyl-[acp]; 3-Oxooctanoyl-[acp]; trans-Oct-2-enoyl-[acp]; Octanoyl-[acp]; 3-Oxodecanoyl-[acp]; trans-Dec-2-enoyl-[acp]; Decanoyl-[acp]; 3-Oxododecanoyl-[acp]; (3R)-3-Hydroxydodecanoyl-[acyl-carrier protein]; trans-Dodec-2-enoyl-[acp]; 3-Oxotetradecanoyl-[acp]; trans-Tetradec-2-enoyl-[acp]; Tetradecanoyl-[acp]; 3-Oxohexadecanoyl-[acp]; trans-Hexadec-2-enoyl-[acp]; Hexadecanoyl-[acp]; Octanoic acid; Tetradecanoic acid; (9Z)-Hexadecenoic acid; 3-Oxostearoyl-[acp]; (3R)-3-Hydroxyoctadecanoyl-[acyl-carrier protein]; (2E)-Octadecenoyl-[acp]; Hexadecenoyl-[acyl-carrier protein]; Long-chain acyl-[acyl-carrier protein]; n-7 Unsaturated acyl-[acyl-carrier protein]

[Modules complete in this genome]
beta-Oxidation, acyl-CoA synthesis (M00086)
Fatty acid biosynthesis, initiation (M00082)
Fatty acid biosynthesis, elongation (M00083)

[Related pathways]
Citrate cycle (TCA cycle); Fatty acid degradation; beta-Alanine metabolism; Glycerolipid metabolism; Glycerophospholipid metabolism; Pyruvate metabolism; Lipoic acid metabolism
